Lipopolysaccharide biosynthesis in Rodentibacter genomosp. 1

Class: Bacterial outer membrane biogenesis. Proteins placed by automatic annotation (unreviewed entries).

Member: 3-deoxy-8-phosphooctulonate synthase (EC 2.5.1.55). Genes: kdsA (BKK54_04870, A0A1V3J720)
  D-arabinose 5-phosphate + phosphoenolpyruvate + H2O = 3-deoxy-alpha-D-manno-2-octulosonate-8-phosphate + phosphate [RHEA:14053]
Member: Kdo2-lipid IVA acyltransferase (EC 2.3.1.241). Genes: lpxL (BKK54_02245, A0A1V3J996)
  an alpha-Kdo-(2->4)-alpha-Kdo-(2->6)-lipid IVA + a fatty acyl-[ACP] = an alpha-Kdo-(2->4)-alpha-Kdo-(2->6)-(acyl)-lipid IVA + holo-[ACP] [RHEA:69396]
Member: acyl-Kdo2-lipid IVA acyltransferase (EC 2.3.1.243). Genes: lpxM (BKK54_04365, A0A1V3J6Q7)
  an alpha-Kdo-(2->4)-alpha-Kdo-(2->6)-(acyl)-lipid IVA + a fatty acyl-[ACP] = an alpha-Kdo-(2->4)-alpha-Kdo-(2->6)-lipid A + holo-[ACP] [RHEA:69400]
